Organism: Exobacillus caeni. Proteins placed by automatic annotation (unreviewed entries).

Sub-pathway: 4-methyl-5-(2-phosphoethyl)-thiazole from 5-(2-hydroxyethyl)-4-methylthiazole
Step 1 of 1: hydroxyethylthiazole kinase (EC 2.7.1.50). Genes: thiM (FCL54_15050, A0A5R9F4F4)
  5-(2-hydroxyethyl)-4-methylthiazole + ATP = 4-methyl-5-(2-phosphooxyethyl)-thiazole + ADP + H(+) [RHEA:24212]

Sub-pathway: thiamine phosphate from 4-amino-2-methyl-5-diphosphomethylpyrimidine and 4-methyl-5-(2-phosphoethyl)-thiazole
Step 1 of 1: thiamine phosphate synthase (EC 2.5.1.3). Genes: thiE (FCL54_15455, A0A5R9EYS8)
  2-[(2R,5Z)-2-carboxy-4-methylthiazol-5(2H)-ylidene]ethyl phosphate + 4-amino-2-methyl-5-(diphosphooxymethyl)pyrimidine + 2 H(+) = thiamine phosphate + CO2 + diphosphate [RHEA:47844]
  2-(2-carboxy-4-methylthiazol-5-yl)ethyl phosphate + 4-amino-2-methyl-5-(diphosphooxymethyl)pyrimidine + 2 H(+) = thiamine phosphate + CO2 + diphosphate [RHEA:47848]
  4-methyl-5-(2-phosphooxyethyl)-thiazole + 4-amino-2-methyl-5-(diphosphooxymethyl)pyrimidine + H(+) = thiamine phosphate + diphosphate [RHEA:22328]

Sub-pathway: thiamine diphosphate from thiamine phosphate
Step 1 of 1: thiamine-phosphate kinase (EC 2.7.4.16). Genes: thiL (FCL54_21055, A0A5R9F1J8)
  thiamine phosphate + ATP = thiamine diphosphate + ADP [RHEA:15913]

Not placed at a step:
Member: glycine oxidase (EC 1.4.3.19). Genes: thiO (FCL54_15470, A0A5R9F1L1)
  glycine + O2 + H2O = glyoxylate + H2O2 + NH4(+) [RHEA:11532]
Member: tRNA uracil 4-sulfurtransferase (EC 2.8.1.4). Genes: thiI (FCL54_01960, A0A5R9F9A9)
  [ThiI sulfur-carrier protein]-S-sulfanyl-L-cysteine + a uridine in tRNA + 2 reduced [2Fe-2S]-[ferredoxin] + ATP + H(+) = [ThiI sulfur-carrier protein]-L-cysteine + a 4-thiouridine in tRNA + 2 oxidized [2Fe-2S]-[ferredoxin] + AMP + diphosphate [RHEA:24176]
  [ThiS sulfur-carrier protein]-C-terminal Gly-Gly-AMP + S-sulfanyl-L-cysteinyl-[cysteine desulfurase] + AH2 = [ThiS sulfur-carrier protein]-C-terminal-Gly-aminoethanethioate + L-cysteinyl-[cysteine desulfurase] + A + AMP + 2 H(+) [RHEA:43340]
Member: thiazole synthase (EC 2.8.1.10). Genes: thiG (FCL54_15465, A0A5R9F0X4)
  [ThiS sulfur-carrier protein]-C-terminal-Gly-aminoethanethioate + 2-iminoacetate + 1-deoxy-D-xylulose 5-phosphate = [ThiS sulfur-carrier protein]-C-terminal Gly-Gly + 2-[(2R,5Z)-2-carboxy-4-methylthiazol-5(2H)-ylidene]ethyl phosphate + 2 H2O + H(+) [RHEA:26297]
Member: aminopyrimidine aminohydrolase (EC 3.5.99.2). Genes: tenA (FCL54_13415, A0A5R9F383)
  4-amino-5-aminomethyl-2-methylpyrimidine + H2O = 4-amino-5-hydroxymethyl-2-methylpyrimidine + NH4(+) [RHEA:31799]
  thiamine + H2O = 5-(2-hydroxyethyl)-4-methylthiazole + 4-amino-5-hydroxymethyl-2-methylpyrimidine + H(+) [RHEA:17509]

Pathway: thiamine diphosphate biosynthesis (cofactor biosynthesis) in Exobacillus caeni.
